CDP-diacylglycerol biosynthesis in Alteromonas confluentis

Class: Phospholipid metabolism. Proteins placed by automatic annotation (unreviewed entries).

Sub-pathway: CDP-diacylglycerol from sn-glycerol 3-phosphate
Step 1 of 3: glycerol-3-phosphate 1-O-acyltransferase (EC 2.3.1.15). Genes: plsB (BFC18_07575, A0A1E7ZDQ0)
  sn-glycerol 3-phosphate + an acyl-CoA = a 1-acyl-sn-glycero-3-phosphate + CoA [RHEA:15325]
Step 2 of 3: 1-acylglycerol-3-phosphate O-acyltransferase (EC 2.3.1.51). Genes: BFC18_08410 (A0A1E7ZCE4)
  a 1-acyl-sn-glycero-3-phosphate + an acyl-CoA = a 1,2-diacyl-sn-glycero-3-phosphate + CoA [RHEA:19709]
Step 3 of 3: phosphatidate cytidylyltransferase (EC 2.7.7.41). Genes: BFC18_19865 (A0A1E7Z669)
  a 1,2-diacyl-sn-glycero-3-phosphate + CTP + H(+) = a CDP-1,2-diacyl-sn-glycerol + diphosphate [RHEA:16229]
